Organism: Avena sativa

Inferred computationally, by protein orthology, from the curated rice pathway; names of forms and residue numbers follow that pathway's proteins.

Steps:

Reaction 1: Aspartate aminotransferase
Reaction: L-Glu + OA => L-Asp + 2OG
Compartment: cytosol
Enzyme or catalyst: aspartate transaminase, L-aspartate:2-oxoglutarate transaminase activity (EC 2.6.1.1)
Where:
  L-Glu = L-glutamate(1-)
  OA = oxaloacetate(2-)
  L-Asp = L-aspartate(1-)
  2OG = 2-oxoglutarate(2-)
  aspartate transaminase = any of Homologues of aspartate transaminase (LOC_OS02G14110), Homologues of aspartate transaminase (LOC_OS02G55420), Homologues of aspartate aminotransferase (LOC_OS01G55540), Homologues of aspartate transaminase, Homologues of aminotransferase (LOC_Os01g65090)
  Homologues of aspartate transaminase (LOC_OS02G14110) = any of AVESA.00001b.r3.6Cg0002252, AVESA.00001b.r3.6Dg0000181, AVESA.00001b.r3.6Ag0000458
  Homologues of aspartate transaminase (LOC_OS02G55420) = any of AVESA.00001b.r3.6Ag0001930, AVESA.00001b.r3.6Cg0000930, AVESA.00001b.r3.6Dg0001606
  Homologues of aspartate aminotransferase (LOC_OS01G55540) = any of AVESA.00001b.r3.3Cg0002341, AVESA.00001b.r3.3Ag0002094, AVESA.00001b.r3.3Dg0001649
  Homologues of aspartate transaminase = any of AVESA.00001b.r3.7Ag0002926, AVESA.00001b.r3.4Cg0001675, AVESA.00001b.r3.7Dg0001951, AVESA.00001b.r3.4Cg0001672
  Homologues of aminotransferase (LOC_Os01g65090) = any of AVESA.00001b.r3.1Ag0003106, AVESA.00001b.r3.4Cg0003347, AVESA.00001b.r3.1Dg0001610, AVESA.00001b.r3.1Ag0001581
Follows, from another pathway: Asparaginase
Leads on, in another pathway, to: Formation of L-Asn catalyzed by asparagine synthase

Participating genes (17): AVESA.00001b.r3.1Ag0001581, AVESA.00001b.r3.1Ag0003106, AVESA.00001b.r3.1Dg0001610, AVESA.00001b.r3.3Ag0002094, AVESA.00001b.r3.3Cg0002341, AVESA.00001b.r3.3Dg0001649, AVESA.00001b.r3.4Cg0001672, AVESA.00001b.r3.4Cg0001675, AVESA.00001b.r3.4Cg0003347, AVESA.00001b.r3.6Ag0000458, AVESA.00001b.r3.6Ag0001930, AVESA.00001b.r3.6Cg0000930, AVESA.00001b.r3.6Cg0002252, AVESA.00001b.r3.6Dg0000181, AVESA.00001b.r3.6Dg0001606, AVESA.00001b.r3.7Ag0002926, AVESA.00001b.r3.7Dg0001951

Pathway: Aspartate biosynthesis I
Plant Reactome R-ASA-1119281; GO: L-aspartate biosynthetic process (GO:0006532)

Part of: Amino acid biosynthesis